Organism: Hydrogenothermus marinus. Proteins placed by automatic annotation (unreviewed entries).

Other members. Genes: CLV39_0186 (A0A3M0BJR2)

Pathway: tetrahydrofolate biosynthesis (cofactor biosynthesis) in Hydrogenothermus marinus.
